very long chain fatty acid biosynthesis II

Organism: Dioscorea rotundata
Source: DrotundataCyc enzyme list, placed on PMN pathways by enzyme name (computationally predicted pathway/genome database)

Identifier: PWY-7036
Synonyms: cerotate biosynthesis; hexacosanoate biosynthesis
Pathway class: Fatty Acid Biosynthesis
Linked pathways: stearoyl-CoA -> stearate biosynthesis; cerotoyl-CoA -> sphingolipid biosynthesis (yeast)
Evidence in the reference record: computational

Summary (from the reference record of this pathway):
General Background Fatty acids are carboxylic acids with a long unbranched aliphatic tail. Even though fatty acids derived from natural fats and oils are usually at least 8 carbon atoms long, carboxylic acids as short as n-butanoate (4 carbon atoms) are considered to be fatty acids. Fatty acids are often classified into four groups by their lengths: Short-chain fatty acids (SCFA) are fatty acids with aliphatic tails of fewer than six carbons. Medium-chain fatty acids (MCFA) are fatty acids with aliphatic tails of 6-12 carbons. Long-chain fatty acids (LCFA) are fatty acids with aliphatic tails of 13-21 carbons. Very-long-chain fatty acids (VLCFA) are fatty acids with aliphatic tails of 22 carbons or longer. Very-long-chain fatty acids are components of eukaryotic cells and are involved in many different physiological functions in different organisms. They are abundant in some tissues, for example as constituents of myelin in the brain or of storage triacylglycerols in plant seeds, and are components of plant cuticular waxes [PMID 14581464] (see cuticular wax biosynthesis), of sphingolipids [PMID 16730802], and of the lipid barrier of the skin. They are also involved in the pathways for protein trafficking and for the synthesis of the glycosylphostphatidylinositol (GPI) lipid anchor [PMID 16980694]. About This Pathway VLCFAs are synthesized in eukaryotes in the endoplasmic reticulum (ER) by a membrane-bound enzyme complex known as the elongase [PMID 10907783]. This complex catalyzes the sequential additions of C2 moieties from malonyl-CoA to preformed C18 acyl groups derived from the de novo fatty acid biosynthesis pathway. Each elongation cycle is composed of 4 reactions: condensation of a long-chain acyl-CoA and malonyl-CoA to form a 3-oxoacyl-CoA, reduction to a 3-hydroxyacyl-CoA, dehydration to a trans-2-enoyl-CoA, and a final reduction to yield a chain-elongated fatty acyl-CoA [PMID 16950653, 16564093]. While the reactions catalyzed by the elongase are similar to those of de novo fatty acid biosynthesis (see palmitate biosynthesis I (animals) and palmitate biosynthesis II (bacteria and plants)), there are several differences between the elongase complex and the fatty acid synthase (FAS) complex. In animals and yeast all of the functions of FAS are present in either one (mammals) or two (yeast) large multidomain subunits (see human fatty acid synthase and yeast fatty acid synthase). The elongase, on the other hand, is composed of four enzymes that catalyze independent reactions, similarly to the bacterial/plants FAS systems. In addition, the elongase always utilizes malonyl-CoA as the C2 donor unit, while FAS uses either malonyl-CoA (in yeast and animals) or amlonyl-[acp] in bacteria and plants. The elongase accepts long-chain fatty acids [usually palmitate(C16) or stearate (C18)] made by the cytosolic fatty acid synthase complex, and produces arachidate (C20), behenate (C22), lignocerate (C24), cerotate (26) or even longer acids. The four enzymes that form the elongase complex are very-long-chain 3-oxoacyl-CoA synthase or condensing enzyme [PMID 11341960], very-long-chain 3-oxoacyl-CoA reductase, very-long-chain 3-hydroxyacyl-CoA dehydratase and very-long-chain enoyl-CoA reductase. While only one enzyme catalyzes each of the last three reactions of the cycle (respectively), the first step (the condensation of the 2 carbons from malonyl-CoA to the nascent acyl-CoA) is catalyzed by several different enzymes, each of which has a different preference for its substrates (for example, in yeast both the ELO2 and ELO3 genes encode condensing enzymes that participate in the elongase complex). These enzymes, which are also the rate-limiting step in the cycle, thus determine the length of the final acyl-CoA produced by the complex they participate in [PMID 11113186].

Reactions in order:
1. stearoyl-CoA + malonyl-CoA + H+ => 3-oxoicosanoyl-CoA + CO2 + coenzyme A (EC 2.3.1.199; RXN-13294)
   no enzyme is linked to this step in the database
2. 3-oxoicosanoyl-CoA + NADPH + H+ => (3R)-3-hydroxy-arachidoyl-CoA + NADP+ (EC 1.1.1.330; RXN-13298)
   no enzyme is linked to this step in the database
3. (3R)-3-hydroxy-arachidoyl-CoA => trans-arachido-2-enoyl-CoA + H2O (EC 4.2.1.134; RXN-13302)
   enzyme: 3-hydroxy-arachidoyl-CoA dehydratase, encoded by DRNTG_23975
4. trans-arachido-2-enoyl-CoA + NADPH + H+ => arachidoyl-CoA + NADP+ (EC 1.3.1.93; RXN-13306)
   no enzyme is linked to this step in the database
5. arachidoyl-CoA + malonyl-CoA + H+ => 3-oxo-behenoyl-CoA + CO2 + coenzyme A (EC 2.3.1.199; RXN-13295)
   no enzyme is linked to this step in the database
6. 3-oxo-behenoyl-CoA + NADPH + H+ => (3R)-3-hydroxy-behenoyl-CoA + NADP+ (EC 1.1.1.330; RXN-13299)
   no enzyme is linked to this step in the database
7. (3R)-3-hydroxy-behenoyl-CoA => trans-docos-2-enoyl-CoA + H2O (EC 4.2.1.134; RXN-13303)
   enzyme: 3-hydroxy-behenoyl-CoA dehydratase, encoded by DRNTG_23975
8. trans-docos-2-enoyl-CoA + NADPH + H+ => docosanoyl-CoA + NADP+ (EC 1.3.1.93; RXN-13307)
   no enzyme is linked to this step in the database
9. docosanoyl-CoA + malonyl-CoA + H+ => 3-oxo-lignoceroyl-CoA + CO2 + coenzyme A (EC 2.3.1.199; RXN-13297)
   no enzyme is linked to this step in the database
10. 3-oxo-lignoceroyl-CoA + NADPH + H+ => (3R)-3-hydroxy-lignoceroyl-CoA + NADP+ (EC 1.1.1.330; RXN-13300)
   no enzyme is linked to this step in the database
11. (3R)-3-hydroxy-lignoceroyl-CoA => trans-lignocer-2-enoyl-CoA + H2O (EC 4.2.1.134; RXN-13304)
   enzyme: 3-hydroxy-lignoceroyl-CoA dehydratase, encoded by DRNTG_23975
12. trans-lignocer-2-enoyl-CoA + NADPH + H+ => lignoceroyl-CoA + NADP+ (EC 1.3.1.93; RXN-13308)
   no enzyme is linked to this step in the database
13. lignoceroyl-CoA + malonyl-CoA + H+ => 3-oxo-cerotoyl-CoA + CO2 + coenzyme A (EC 2.3.1.199; RXN-13296)
   no enzyme is linked to this step in the database
14. 3-oxo-cerotoyl-CoA + NADPH + H+ => (3R)-3-hydroxy-cerotoyl-CoA + NADP+ (EC 1.1.1.330; RXN-13301)
   no enzyme is linked to this step in the database
15. (3R)-3-hydroxy-cerotoyl-CoA => trans-cerot-2-enoyl-CoA + H2O (EC 4.2.1.134; RXN-13305)
   enzyme: 3-hydroxy-cerotoyl-CoA dehydratase, encoded by DRNTG_23975
16. trans-cerot-2-enoyl-CoA + NADPH + H+ => cerotoyl-CoA + NADP+ (EC 1.3.1.93; RXN-13309)
   no enzyme is linked to this step in the database

Genes (1): DRNTG_23975
